Organism: Brassica oleracea
Source: MapMan bin assignment (PLAZA 5.0)

Genes assigned to this bin (1):
- BolC2t08245H

MapMan bin: Amino acid metabolism > biosynthesis > aspartate family > aspartate-derived amino acids > methionine > S-methylmethionine cycle > methionine S-methyltransferase
Identifier: 4.1.2.2.6.3.2
Parent bin: Amino acid metabolism > biosynthesis > aspartate family > aspartate-derived amino acids > methionine > S-methylmethionine cycle
